Pathway: Sulfur relay system - Peribacillus frigoritolerans
KEGG pathway pfri04122
Organism: Peribacillus frigoritolerans (Prokaryotes > Bacteria > Bacilli > Peribacillus)
Genes are placed on KEGG's reference pathway by orthology. The organism may not use every step.
Class: Genetic Information Processing > Folding, sorting and degradation

Interactions and regulation (reference wiring, genes placed by orthology):
  L8956_17680 [iscS]/L8956_18125 [iscS]/L8956_19025 [iscS] activates L8956_15745 [TST].
  L8956_17680 [iscS]/L8956_18125 [iscS]/L8956_19025 [iscS] activates L8956_10440 [tusA].
  moaD activates L8956_25940 [MOCS2B].
  L8956_17680 [iscS]/L8956_18125 [iscS]/L8956_19025 [iscS] activates thiI.
  thiI binds L8956_11445 [thiF]/L8956_25930 [thiF].
  thiS activates L8956_11445 [thiF]/L8956_25930 [thiF].

Genes:
  L8956_17680: cysteine desulfurase [K04487; EC 2.8.1.7]
  L8956_18125: IscS subfamily cysteine desulfurase [K04487; EC 2.8.1.7]
  L8956_19025: cysteine desulfurase [K04487; EC 2.8.1.7]
  L8956_15745: sulfurtransferase [K01011; EC 2.8.1.1, 2.8.1.2]
  L8956_10440: sulfurtransferase TusA family protein [K04085; EC 2.8.1.-]
  mnmA (L8956_17675): tRNA 2-thiouridine(34) synthase MnmA [K00566; EC 2.8.1.13]
  L8956_25940: molybdenum cofactor biosynthesis protein MoaE [K03635; EC 2.8.1.12]
  moaA (L8956_06385): GTP 3',8-cyclase MoaA [K03639; EC 4.1.99.22]
  moaD (L8956_25935): molybdopterin converting factor subunit 1 [K03636]
  moaC (L8956_01615): cyclic pyranopterin monophosphate synthase MoaC [K03637; EC 4.6.1.17]
  L8956_18915: molybdenum cofactor biosynthesis protein MoaB [K03638; EC 2.7.7.75]
  thiI (L8956_19020): tRNA 4-thiouridine(8) synthase ThiI [K03151; EC 2.8.1.4]
  thiS (L8956_11435): sulfur carrier protein ThiS [K03154]
  L8956_11445: thiazole biosynthesis adenylyltransferase ThiF [K03148; EC 2.7.7.73]
  L8956_25930: ThiF family adenylyltransferase [K03148; EC 2.7.7.73]
  L8956_13810: M67 family metallopeptidase [K21140; EC 3.13.1.6]
